L-tryptophan biosynthesis in Ruminiclostridium cellulolyticum H10

Class: Amino-acid biosynthesis. Proteins placed by automatic annotation (unreviewed entries).

Sub-pathway: L-tryptophan from chorismate
Step 1 of 5: anthranilate synthase (EC 4.1.3.27). Genes: trpE (Ccel_3213, B8I0U7)
  chorismate + L-glutamine = anthranilate + pyruvate + L-glutamate + H(+) [RHEA:21732]
Step 3 of 5: phosphoribosylanthranilate isomerase (EC 5.3.1.24). Genes: trpF (Ccel_3217, B8I0V1)
  N-(5-phospho-beta-D-ribosyl)anthranilate = 1-(2-carboxyphenylamino)-1-deoxy-D-ribulose 5-phosphate [RHEA:21540]
Step 5 of 5: tryptophan synthase (EC 4.2.1.20). Genes: Ccel_1084 (B8HZU3), trpB (Ccel_3218, B8I0V2), trpA (Ccel_3219, B8I0V3), trpB (Ccel_2450, B8I614)
  (1S,2R)-1-C-(indol-3-yl)glycerol 3-phosphate + L-serine = D-glyceraldehyde 3-phosphate + L-tryptophan + H2O [RHEA:10532]
